A KEGG organism pathway
Organism: Gordonia mangrovi (Prokaryotes > Bacteria > Actinomycetota > Gordonia)
Derived from the reference map by orthology, which does not show that the pathway is active here.

Reaction sequence 1 (genes listed for only part of it)
1. L-Methionine => S-Adenosyl-L-methionine. Orthophosphate + Diphosphate + S-Adenosyl-L-methionine <=> ATP + L-Methionine + H2O (R00177, EC 2.5.1.6). Catalysed by S-adenosylmethionine synthetase: metK (NWF22_21865).
2. S-Adenosyl-L-methionine => S-Adenosyl-L-homocysteine. Reaction R04858. No gene is listed for this step.
3. S-Adenosyl-L-homocysteine => L-Homocysteine. S-Adenosyl-L-homocysteine + H2O <=> Adenosine + L-Homocysteine (R00192, EC 3.13.2.1). Catalysed by adenosylhomocysteinase: ahcY (NWF22_02985).
4. L-Serine + L-Homocysteine => L-Cystathionine. L-Serine + L-Homocysteine <=> L-Cystathionine + H2O (R01290, EC 4.2.1.22). Catalysed by cystathionine beta-synthase: NWF22_18460.

Reaction sequence 2 (genes listed for only part of it)
1. Tetrahydrofolate <=> 5,10-Methylenetetrahydrofolate. 5,10-Methylenetetrahydrofolate + Glycine + H2O <=> Tetrahydrofolate + L-Serine (R00945, EC 2.1.2.1). Catalysed by glycine hydroxymethyltransferase: NWF22_18645, NWF22_19620.
2. 5,10-Methylenetetrahydrofolate <=> 5,10-Methenyltetrahydrofolate. 5,10-Methylenetetrahydrofolate + NADP+ <=> 5,10-Methenyltetrahydrofolate + NADPH (R01220, EC 1.5.1.5). Catalysed by methylenetetrahydrofolate dehydrogenase (NADP+) / methenyltetrahydrofolate cyclohydrolase: NWF22_18955.
3. 5,10-Methenyltetrahydrofolate <=> 10-Formyltetrahydrofolate. 5,10-Methenyltetrahydrofolate + H2O <=> 10-Formyltetrahydrofolate + H+ (R01655, EC 3.5.4.9). Catalysed by methylenetetrahydrofolate dehydrogenase (NADP+) / methenyltetrahydrofolate cyclohydrolase: NWF22_18955.
4. 10-Formyltetrahydrofolate <=> Tetrahydrofolate. Reaction R00943. No gene is listed for this step.

Further reactions
- Betaine aldehyde => Betaine. Betaine aldehyde + NAD+ + H2O <=> Betaine + NADH + 2 H+ (R02565, EC 1.2.1.8). Catalysed by betaine-aldehyde dehydrogenase: NWF22_05895, NWF22_14925, NWF22_15150, NWF22_19030.
- Betaine aldehyde => Betaine. Betaine aldehyde + NADP+ + H2O <=> Betaine + NADPH + 2 H+ (R02566, EC 1.2.1.8). Catalysed by betaine-aldehyde dehydrogenase: NWF22_05895, NWF22_14925, NWF22_15150, NWF22_19030.
- Tetrahydrofolate + N,N-Dimethylglycine => 5,10-Methylenetetrahydrofolate + Sarcosine. N,N-Dimethylglycine + Tetrahydrofolate + Oxygen <=> Sarcosine + 5,10-Methylenetetrahydrofolate + Hydrogen peroxide (R01564, EC 1.5.3.10). Catalysed by dimethylglycine oxidase: NWF22_10500.
- 5-Methyltetrahydrofolate <=> Tetrahydrofolate. 5-Methyltetrahydrofolate + L-Homocysteine <=> Tetrahydrofolate + L-Methionine (R00946, EC 2.1.1.13). Catalysed by 5-methyltetrahydrofolate--homocysteine methyltransferase: metH (NWF22_22265).
- Tetrahydrofolate <=> 5,10-Methylenetetrahydrofolate. [Protein]-S8-aminomethyldihydrolipoyllysine + Tetrahydrofolate <=> Dihydrolipoylprotein + 5,10-Methylenetetrahydrofolate + Ammonia (R04125, EC 2.1.2.10). Catalysed by glycine cleavage system T protein (aminomethyltransferase): gcvT (NWF22_00400).
- 5,10-Methylenetetrahydrofolate <=> Dihydrofolate. dUMP + 5,10-Methylenetetrahydrofolate <=> Dihydrofolate + dTMP (R02101, EC 2.1.1.45). Catalysed by thymidylate synthase: NWF22_20975.
- Dihydrofolate <=> Tetrahydrofolate. Tetrahydrofolate + NAD+ <=> Dihydrofolate + NADH + H+ (R00936, EC 1.5.1.3). Catalysed by dihydrofolate reductase: NWF22_20980.
- Dihydrofolate <=> Tetrahydrofolate. Tetrahydrofolate + NADP+ <=> Dihydrofolate + NADPH + H+ (R00939, EC 1.5.1.3). Catalysed by dihydrofolate reductase: NWF22_20980.
- 5,10-Methylenetetrahydrofolate <=> Tetrahydrofolate. 5,10-Methylenetetrahydrofolate + dUMP + NADPH + H+ <=> Tetrahydrofolate + dTMP + NADP+ (R06613, EC 2.1.1.148). Catalysed by thymidylate synthase (FAD): thyX (NWF22_21010).
- 5,10-Methylenetetrahydrofolate => 5-Methyltetrahydrofolate. 5-Methyltetrahydrofolate + NAD+ <=> 5,10-Methylenetetrahydrofolate + NADH + H+ (R07168, EC 1.5.1.54). Catalysed by methylenetetrahydrofolate reductase (NADH): metF (NWF22_00195).
- 5,10-Methenyltetrahydrofolate => Folinic acid. Folinic acid <=> 5,10-Methenyltetrahydrofolate + H2O (R02300, EC 2.1.2.10). Catalysed by glycine cleavage system T protein (aminomethyltransferase): gcvT.
- Folinic acid => 5,10-Methenyltetrahydrofolate. ATP + Folinic acid + H+ <=> ADP + Orthophosphate + 5,10-Methenyltetrahydrofolate (R02301, EC 6.3.3.2). Catalysed by 5-formyltetrahydrofolate cyclo-ligase: NWF22_17840.
- 5,10-Methenyltetrahydrofolate => Tetrahydrofolate. 5'-Phosphoribosylglycinamide + 5,10-Methenyltetrahydrofolate + H2O <=> 5'-Phosphoribosyl-N-formylglycinamide + Tetrahydrofolate (R04326, EC 2.1.2.2). Catalysed by phosphoribosylglycinamide formyltransferase 1: purN (NWF22_17665).
- 10-Formyltetrahydrofolate => Tetrahydrofolate. 10-Formyltetrahydrofolate + H2O <=> Formate + Tetrahydrofolate (R00944, EC 3.5.1.10). Catalysed by formyltetrahydrofolate deformylase: purU (NWF22_10505), purU (NWF22_14050).
- 10-Formyltetrahydrofolate <=> Tetrahydrofolate. 10-Formyltetrahydrofolate + 5'-Phosphoribosylglycinamide <=> Tetrahydrofolate + 5'-Phosphoribosyl-N-formylglycinamide (R04325, EC 2.1.2.2). Catalysed by phosphoribosylglycinamide formyltransferase 1: purN.
- 10-Formyltetrahydrofolate <=> Tetrahydrofolate. 10-Formyltetrahydrofolate + 1-(5'-Phosphoribosyl)-5-amino-4-imidazolecarboxamide <=> Tetrahydrofolate + 1-(5'-Phosphoribosyl)-5-formamido-4-imidazolecarboxamide (R04560, EC 2.1.2.3). Catalysed by phosphoribosylaminoimidazolecarboxamide formyltransferase / IMP cyclohydrolase: purH (NWF22_17670).
- Folate => Tetrahydrofolate. Tetrahydrofolate + 2 NAD+ <=> Folate + 2 NADH + 2 H+ (R00937, EC 1.5.1.3). Catalysed by dihydrofolate reductase: NWF22_20980.
- Folate => Tetrahydrofolate. Tetrahydrofolate + 2 NADP+ <=> Folate + 2 NADPH + 2 H+ (R00940, EC 1.5.1.3). Catalysed by dihydrofolate reductase: NWF22_20980.
- Folate <=> Dihydrofolate. Dihydrofolate + NAD+ <=> Folate + NADH + H+ (R02235, EC 1.5.1.3). Catalysed by dihydrofolate reductase: NWF22_20980.
- Folate <=> Dihydrofolate. Dihydrofolate + NADP+ <=> Folate + NADPH + H+ (R02236, EC 1.5.1.3). Catalysed by dihydrofolate reductase: NWF22_20980.

Other genes on the map
- gcvP (NWF22_23410): aminomethyl-transferring glycine dehydrogenase [K00281; EC 1.4.4.2]
- lpdA (NWF22_13900): dihydrolipoyl dehydrogenase [K00382; EC 1.8.1.4]
- gcvH (NWF22_23440): glycine cleavage system protein GcvH [K02437]

This pathway is One carbon pool by folate - Gordonia mangrovi.
KEGG pathway gmg00670
Class: Metabolism > Metabolism of cofactors and vitamins

Modules complete in this genome
- Tetrahydrofolate biosynthesis, GTP => THF (M00126)
- Glycine cleavage system (M00621)
